# Naphthalene degradation - Aerococcus sp. Group 1
KEGG pathway aur00626
Organism: Aerococcus sp. Group 1 (Prokaryotes > Bacteria > Bacilli > Aerococcus)
Projected from a reference pathway through KEGG orthologs, so not all of it need apply to this organism.
Only part of this genome's gene assignments is listed here.
Class: Metabolism > Xenobiotics biodegradation and metabolism

[Reactions]
* 1-Hydroxymethylnaphthalene => 1-Naphthaldehyde. 1-Hydroxymethylnaphthalene + NAD+ <=> 1-Naphthaldehyde + NADH + H+ (R06917, EC 1.1.1.1). Catalysed by acetaldehyde dehydrogenase / alcohol dehydrogenase: HMPREF9243_0076.
* (2-Naphthyl)methanol => 2-Naphthaldehyde. (2-Naphthyl)methanol + NAD+ <=> 2-Naphthaldehyde + NADH + H+ (R06927, EC 1.1.1.1). Catalysed by acetaldehyde dehydrogenase / alcohol dehydrogenase: HMPREF9243_0076.
